L-isoleucine biosynthesis in Aquabacter spiritensis

Class: Amino-acid biosynthesis. Proteins placed by automatic annotation (unreviewed entries).

Sub-pathway: 2-oxobutanoate from pyruvate
Step 1 of 3: (R)-citramalate synthase (EC 2.3.3.21). Genes: EDC64_11062 (A0A4R3LUB1)
  pyruvate + acetyl-CoA + H2O = (3R)-citramalate + CoA + H(+) [RHEA:19045]

Sub-pathway: L-isoleucine from 2-oxobutanoate
Step 1 of 4: acetolactate synthase (EC 2.2.1.6). Genes: EDC64_11189 (A0A4R3LWK0), EDC64_11190 (A0A4V2UXB6)
  2 pyruvate + H(+) = (2S)-2-acetolactate + CO2 [RHEA:25249]
Step 2 of 4: ketol-acid reductoisomerase (NADP(+)) (EC 1.1.1.86); ketol-acid reductoisomerase [NAD(P)(+)] (EC 1.1.1.383). Genes: ilvC (EDC64_11188, A0A4R3LSU1)
  (2R)-2,3-dihydroxy-3-methylbutanoate + NADP(+) = (2S)-2-acetolactate + NADPH + H(+) [RHEA:22068]
  (2R,3R)-2,3-dihydroxy-3-methylpentanoate + NADP(+) = (S)-2-ethyl-2-hydroxy-3-oxobutanoate + NADPH + H(+) [RHEA:13493]
Step 3 of 4: dihydroxy-acid dehydratase (EC 4.2.1.9). Genes: ilvD (EDC64_106163, A0A4R3LVU9)
  (2R)-2,3-dihydroxy-3-methylbutanoate = 3-methyl-2-oxobutanoate + H2O [RHEA:24809]
  (2R,3R)-2,3-dihydroxy-3-methylpentanoate = (S)-3-methyl-2-oxopentanoate + H2O [RHEA:27694]
Step 4 of 4: branched-chain-amino-acid transaminase (EC 2.6.1.42). Genes: ilvE (EDC64_110111, A0A4R3LTK8)
  L-isoleucine + 2-oxoglutarate = (S)-3-methyl-2-oxopentanoate + L-glutamate [RHEA:24801]
  L-leucine + 2-oxoglutarate = 4-methyl-2-oxopentanoate + L-glutamate [RHEA:18321]
  L-valine + 2-oxoglutarate = 3-methyl-2-oxobutanoate + L-glutamate [RHEA:24813]
